Organism: Thiorhodococcus minor. Proteins placed by automatic annotation (unreviewed entries).

Member: enoyl-[acyl-carrier-protein] reductase (NADH) (EC 1.3.1.9). Genes: G3446_07965 (A0A6M0JXR1)
  a 2,3-saturated acyl-[ACP] + NAD(+) = a (2E)-enoyl-[ACP] + NADH + H(+) [RHEA:10240]
Member: beta-ketoacyl-[acyl-carrier-protein] synthase III (EC 2.3.1.180). Genes: fabH (G3446_02425, A0A6M0JV26)
  malonyl-[ACP] + acetyl-CoA + H(+) = 3-oxobutanoyl-[ACP] + CO2 + CoA [RHEA:12080]
Member: 3-hydroxyacyl-[acyl-carrier-protein] dehydratase (EC 4.2.1.59); trans-2-decenoyl-[acyl-carrier-protein] isomerase (EC 5.3.3.14). Genes: fabA (G3446_03935, A0A6M0JXK7)
  a (3R)-hydroxyacyl-[ACP] = a (2E)-enoyl-[ACP] + H2O [RHEA:13097]
  (3R)-hydroxydecanoyl-[ACP] = (2E)-decenoyl-[ACP] + H2O [RHEA:41860]
  (2E)-decenoyl-[ACP] = (3Z)-decenoyl-[ACP] [RHEA:23568]
Member: 3-oxoacyl-[acyl-carrier-protein] reductase (EC 1.1.1.100). Genes: fabG (G3446_02435, A0A6M0JVX3)
  a (3R)-hydroxyacyl-[ACP] + NADP(+) = a 3-oxoacyl-[ACP] + NADPH + H(+) [RHEA:17397]
Member: beta-ketoacyl-[acyl-carrier-protein] synthase I (EC 2.3.1.41); beta-ketoacyl-[acyl-carrier-protein] synthase II (EC 2.3.1.179). Genes: fabF (G3446_02445, A0A6M0JXD4)
  a fatty acyl-[ACP] + malonyl-[ACP] + H(+) = a 3-oxoacyl-[ACP] + holo-[ACP] + CO2 [RHEA:22836]
  (9Z)-hexadecenoyl-[ACP] + malonyl-[ACP] + H(+) = 3-oxo-(11Z)-octadecenoyl-[ACP] + holo-[ACP] + CO2 [RHEA:55040]
Other members. Genes: acpP (G3446_02440, A0A6M0JUK6), G3446_09265 (A0A6M0JX13), G3446_09235 (A0A6M0JX41)

Pathway: fatty acid biosynthesis (lipid metabolism) in Thiorhodococcus minor.
